1-deoxy-D-xylulose 5-phosphate biosynthesis in Paramagnetospirillum kuznetsovii

Class: Metabolic intermediate biosynthesis. Proteins placed by automatic annotation (unreviewed entries).

Sub-pathway: 1-deoxy-D-xylulose 5-phosphate from D-glyceraldehyde 3-phosphate and pyruvate
Step 1 of 1: 1-deoxy-D-xylulose-5-phosphate synthase (EC 2.2.1.7). Genes: dxs (CU669_12495, A0A364NX88)
  D-glyceraldehyde 3-phosphate + pyruvate + H(+) = 1-deoxy-D-xylulose 5-phosphate + CO2 [RHEA:12605]
